Exchange/demand reaction in Arthrobacter castelli DSM 16402
Subsystem of AGORA2 Arthrobacter castelli DSM 16402, a genome-scale metabolic model of Arthrobacter castelli DSM 16402, version 2.01. It holds 130 reactions and 109 genes.

reaction | equation | compartment | EC | gene rule | PMID
DM_atp_c_: Demand for ATP, Cytosolic | ATP + H2O → ADP + H+ + phosphate | cytosol | - | - | -
dreplication: DNA replication | → DNA replication | cytosol | - | g.207043.CDS.2046 and g.207043.CDS.1073 and g.207043.CDS.2428 and g.207043.CDS.197 and g.207043.CDS.3404 and unknown gene and g.207043.CDS.1289 and g.207043.CDS.3515 and g.207043.CDS.1987 and g.207043.CDS.1921 and g.207043.CDS.726 and g.207043.CDS.3692 and g.207043.CDS.2865 and g.207043.CDS.535 and g.207043.CDS.3018 and unknown gene and (g.207043.CDS.2786 or g.207043.CDS.2327) and g.207043.CDS.2203 and (g.207043.CDS.2732 or g.207043.CDS.82) and unknown gene and g.207043.CDS.3757 and g.207043.CDS.3675 and (g.207043.CDS.3231 or g.207043.CDS.2080) | -
pbiosynthesis: Protein biosynthesis | → Protein biosynthesis | cytosol | - | g.207043.CDS.3900 and g.207043.CDS.574 and g.207043.CDS.326 and g.207043.CDS.3430 and g.207043.CDS.1481 and g.207043.CDS.3328 and g.207043.CDS.4162 and g.207043.CDS.3009 and g.207043.CDS.146 and g.207043.CDS.83 and g.207043.CDS.672 and g.207043.CDS.3234 and g.207043.CDS.739 and g.207043.CDS.549 and g.207043.CDS.349 and g.207043.CDS.3297 and g.207043.CDS.437 and g.207043.CDS.2166 and g.207043.CDS.1815 and g.207043.CDS.3911 and g.207043.CDS.148 and g.207043.CDS.282 and unknown gene and g.207043.CDS.102 and g.207043.CDS.3357 and (g.207043.CDS.1212 or g.207043.CDS.3095) and g.207043.CDS.4255 and g.207043.CDS.3265 and g.207043.CDS.3697 and g.207043.CDS.3750 and g.207043.CDS.3679 and unknown gene and g.207043.CDS.300 and g.207043.CDS.3571 and g.207043.CDS.781 and g.207043.CDS.177 and g.207043.CDS.3872 and g.207043.CDS.2275 and g.207043.CDS.548 and g.207043.CDS.3465 and g.207043.CDS.3577 and g.207043.CDS.3296 and g.207043.CDS.2593 and g.207043.CDS.413 and g.207043.CDS.3310 and g.207043.CDS.3183 and g.207043.CDS.2963 and unknown gene and g.207043.CDS.3676 and g.207043.CDS.3338 and g.207043.CDS.3942 and g.207043.CDS.3280 and g.207043.CDS.3599 and g.207043.CDS.3445 and g.207043.CDS.469 and g.207043.CDS.1587 and g.207043.CDS.4267 and g.207043.CDS.3835 and g.207043.CDS.3779 and g.207043.CDS.3208 and g.207043.CDS.3046 and g.207043.CDS.3066 and g.207043.CDS.3719 and g.207043.CDS.3464 and g.207043.CDS.3092 and g.207043.CDS.2216 and g.207043.CDS.3800 and g.207043.CDS.3028 and g.207043.CDS.3339 and g.207043.CDS.3294 and unknown gene and g.207043.CDS.3099 and g.207043.CDS.3802 and g.207043.CDS.3167 and g.207043.CDS.3121 and g.207043.CDS.3336 and g.207043.CDS.3837 | -
rtranscription: RNA transcription | → RNA transcription | cytosol | - | g.207043.CDS.3495 and g.207043.CDS.3873 and (g.207043.CDS.2533 or g.207043.CDS.3443 or g.207043.CDS.3150 or g.207043.CDS.860) and unknown gene and g.207043.CDS.1412 and g.207043.CDS.3381 and unknown gene and g.207043.CDS.425 and g.207043.CDS.3122 and unknown gene and g.207043.CDS.2183 and g.207043.CDS.170 and unknown gene | -
Boundary reactions, cytosol, leaves the system: Hydroquinone; L-homocysteine; KDO(2)-lipid IV(A) with laurate; teichuronic acid (GlcA + GalNac, 45 repeating unit).
Boundary reactions, cytosol, both ways: 4,5-dihydroxy-2,3-pentanedione; Produced biomass; Peptidoglycan polymer (n-1 subunits).
Boundary reactions, extracellular space, both ways: 2-Hydroxyphenylacetate; 3-methyl-2-oxopentanoate; 4-Aminobenzoate; 4-hydroxybenzoate; (4-hydroxyphenyl)acetaldehyde; Acetate; Acetoacetate; N-acetyl-D-glucosamine; Adenosine; 2-Oxoglutarate; L-alanyl-L-aspartate; L-alanyl-L-glutamine; L-alanyl-L-glutamate; L-alanylglycine; L-alanyl-L-histidine; L-alanyl-L-leucine; L-alanyl-L-threonine; Allantoin; L-arabinose; Arabinotriose; Arbutin; Arsenobetaine; Biotin; Butyrate; benzoate; Benzamide; calcium(2+); Cadmium; L-cysteinylglycine; Choline; Chloride; Carbon dioxide; Co2+; cytosine; Cu2+; Cytidine; 2-deoxyadenosine; Deoxycytidine; Deoxyguanosine; Deoxyinosine; 2-deoxy-D-ribose; Deoxyuridine; Fe3+; Formate; D-Fructose; Fumarate; galactitol; D-Glucosamine; D-glucose; L-glutamine; L-glutamate; Glycyl-L-asparagine; Glycyl-L-aspartate; glycine betaine; Glycerol; Glycerol 3-phosphate; Gly-Cys; Glycyl-L-glutamine; Glycyl-L-glutamate; Glycylleucine; Glycyl-L-methionine; Glycylphenylalanine; Glycylproline; Glycyl-L-tyrosine; Guanine; proton; Water; Hg2+; Hypoxanthine; L-isoleucine; myo-inositol; Inosine; potassium; L-lactate; Lactose; L-leucine; Maltose; Maltohexaose; maltotriose; D-Mannose; D-Methionine; L-methionine; L-methionyl-L-alanine; L-Methionine Sulfoxide; magnesium; Mn2+; D-Mannitol; Sodium; Nicotinate; Ammonium; O2; octadecanoate (n-C18:0); oxalate(2-); Lead; L-phenylalanine; Protoheme; hydrogenphosphate; Propionate; Diphosphate; L-proline; Pyridoxamine; Pyridoxal; Pyridoxine; D-ribose; Salicin; D-glucitol; sulfate; Spermidine; Succinate; Sucrose; Thiamin; Thymidine; Trehalose; L-tyrosine; uracil; Uridine; L-valine; Xanthine; Zinc.

Genes: g.207043.CDS.2046, g.207043.CDS.1073, g.207043.CDS.2428, g.207043.CDS.197, g.207043.CDS.3404, g.207043.CDS.1289, g.207043.CDS.3515, g.207043.CDS.1987, g.207043.CDS.1921, g.207043.CDS.726, g.207043.CDS.3692, g.207043.CDS.2865, g.207043.CDS.535, g.207043.CDS.3018, g.207043.CDS.2786, g.207043.CDS.2327, g.207043.CDS.2203, g.207043.CDS.2732, g.207043.CDS.82, g.207043.CDS.3757, g.207043.CDS.3675, g.207043.CDS.3231, g.207043.CDS.2080, g.207043.CDS.3900, g.207043.CDS.574, g.207043.CDS.326, g.207043.CDS.3430, g.207043.CDS.1481, g.207043.CDS.3328, g.207043.CDS.4162, g.207043.CDS.3009, g.207043.CDS.146, g.207043.CDS.83, g.207043.CDS.672, g.207043.CDS.3234, g.207043.CDS.739, g.207043.CDS.549, g.207043.CDS.349, g.207043.CDS.3297, g.207043.CDS.437, g.207043.CDS.2166, g.207043.CDS.1815, g.207043.CDS.3911, g.207043.CDS.148, g.207043.CDS.282, g.207043.CDS.102, g.207043.CDS.3357, g.207043.CDS.1212, g.207043.CDS.3095, g.207043.CDS.4255, g.207043.CDS.3265, g.207043.CDS.3697, g.207043.CDS.3750, g.207043.CDS.3679, g.207043.CDS.300, g.207043.CDS.3571, g.207043.CDS.781, g.207043.CDS.177, g.207043.CDS.3872, g.207043.CDS.2275, g.207043.CDS.548, g.207043.CDS.3465, g.207043.CDS.3577, g.207043.CDS.3296, g.207043.CDS.2593, g.207043.CDS.413, g.207043.CDS.3310, g.207043.CDS.3183, g.207043.CDS.2963, g.207043.CDS.3676, g.207043.CDS.3338, g.207043.CDS.3942, g.207043.CDS.3280, g.207043.CDS.3599, g.207043.CDS.3445, g.207043.CDS.469, g.207043.CDS.1587, g.207043.CDS.4267, g.207043.CDS.3835, g.207043.CDS.3779, g.207043.CDS.3208, g.207043.CDS.3046, g.207043.CDS.3066, g.207043.CDS.3719, g.207043.CDS.3464, g.207043.CDS.3092, g.207043.CDS.2216, g.207043.CDS.3800, g.207043.CDS.3028, g.207043.CDS.3339, g.207043.CDS.3294, g.207043.CDS.3099, g.207043.CDS.3802, g.207043.CDS.3167, g.207043.CDS.3121, g.207043.CDS.3336, g.207043.CDS.3837, g.207043.CDS.3495, g.207043.CDS.3873, g.207043.CDS.2533, g.207043.CDS.3443, g.207043.CDS.3150, g.207043.CDS.860, g.207043.CDS.1412, g.207043.CDS.3381, g.207043.CDS.425, g.207043.CDS.3122, g.207043.CDS.2183, g.207043.CDS.170